Organism: Arthrobacter bussei. Proteins placed by automatic annotation (unreviewed entries).

Member: UDP-N-acetylglucosamine diphosphorylase (EC 2.7.7.23); glucosamine-1-phosphate N-acetyltransferase (EC 2.3.1.157). Genes: glmU (FNH21_11895, A0A7X1TP93)
  N-acetyl-alpha-D-glucosamine 1-phosphate + UTP + H(+) = UDP-N-acetyl-alpha-D-glucosamine + diphosphate [RHEA:13509]
  alpha-D-glucosamine 1-phosphate + acetyl-CoA = N-acetyl-alpha-D-glucosamine 1-phosphate + CoA + H(+) [RHEA:13725]

Pathway: LPS lipid A biosynthesis (bacterial outer membrane biogenesis) in Arthrobacter bussei.
